L-arginine biosynthesis in Pestalotiopsis fici W106-1

Class: Amino-acid biosynthesis. Proteins placed by automatic annotation (unreviewed entries).

Sub-pathway: L-arginine from L-ornithine and carbamoyl phosphate
Step 3 of 3: argininosuccinate lyase (EC 4.3.2.1). Genes: PFICI_13205 (W3WPI8)
  2-(N(omega)-L-arginino)succinate = fumarate + L-arginine [RHEA:24020]

Sub-pathway: N(2)-acetyl-L-ornithine from L-glutamate
Step 1 of 4: amino-acid N-acetyltransferase (EC 2.3.1.1). Genes: PFICI_04513 (W3XB09)
  L-glutamate + acetyl-CoA = N-acetyl-L-glutamate + CoA + H(+) [RHEA:24292]
Step 1 of 4: amino-acid N-acetyltransferase (EC 2.3.1.1); glutamate N-acetyltransferase (EC 2.3.1.35). Genes: PFICI_09632 (W3X1A0)
  L-glutamate + acetyl-CoA = N-acetyl-L-glutamate + CoA + H(+) [RHEA:24292]
  N(2)-acetyl-L-ornithine + L-glutamate = N-acetyl-L-glutamate + L-ornithine [RHEA:15349]

Not placed at a step:
Other members. Genes: PFICI_13866 (W3WJ93), PFICI_10135 (W3WW21), PFICI_09108 (W3WZJ2), PFICI_09530 (W3X2Q7)
